Pathway: Basal transcription factors - Alternaria dauci
KEGG pathway adac03022
Organism: Alternaria dauci (Eukaryotes > Fungi > Ascomycetes > Dothideomycetes)
Genes are placed on KEGG's reference pathway by orthology. The organism may not use every step.
Class: Genetic Information Processing > Transcription

## Genes
* ACET3X_008309 (96088631): cyclin-dependent kinase 7 [K02202; EC 2.7.11.22, 2.7.11.23]
* ACET3X_001737 (96082059): transcription initiation factor TFIID TATA-box-binding protein [K03120]
* ACET3X_002786 (96083108): transcription initiation factor TFIIA small subunit [K03123]
* ACET3X_000085 (96080407): transcription initiation factor TFIIB [K03124]
* ACET3X_003712 (96084034): transcription initiation factor TFIID subunit 13 [K03127]
* ACET3X_006518 (96086840): transcription initiation factor TFIID subunit 2 [K03128]
* ACET3X_000551 (96080873): transcription initiation factor TFIID subunit 5 [K03130]
* ACET3X_003172 (96083494): transcription initiation factor TFIID subunit 6 [K03131]
* ACET3X_006946 (96087268): transcription initiation factor TFIID subunit 7 [K03132]
* ACET3X_009932 (96090254): transcription initiation factor TFIID subunit 10 [K03134]
* ACET3X_004446 (96084768): transcription initiation factor TFIID subunit 11 [K03135]
* ACET3X_005264 (96085586): transcription initiation factor TFIIE subunit alpha [K03136]
* ACET3X_007949 (96088271): transcription initiation factor TFIIE subunit beta [K03137]
* ACET3X_000832 (96081154): transcription initiation factor TFIIF subunit alpha [K03138]
* ACET3X_006505 (96086827): transcription initiation factor TFIIF subunit beta [K03139; EC 5.6.2.-]
* ACET3X_002319 (96082641): transcription initiation factor TFIID/TFIIF subunit [K03140]
* ACET3X_001774 (96082096): transcription initiation factor TFIIH subunit 1 [K03141]
* ACET3X_005756 (96086078): transcription initiation factor TFIIH subunit 2 [K03142]
* ACET3X_009821 (96090143): transcription initiation factor TFIIH subunit 3 [K03143]
* ACET3X_000061 (96080383): transcription initiation factor TFIIH subunit 4 [K03144]
* ACET3X_008519 (96088841): cyclin H [K06634]
* ACET3X_001510 (96081832): CDK-activating kinase assembly factor MAT1 [K10842]
* ACET3X_003046 (96083368): DNA excision repair protein ERCC-3 [K10843; EC 5.6.2.4]
* ACET3X_003523 (96083845): DNA excision repair protein ERCC-2 [K10844; EC 5.6.2.3]
* ACET3X_003668 (96083990): TFIIH basal transcription factor complex TTD-A subunit [K10845]
* ACET3X_006947 (96087269): transcription initiation factor TFIID subunit 3 [K14650]
